Pathway: Terpenoid backbone biosynthesis - Tessaracoccus lapidicaptus
KEGG pathway tla00900
Organism: Tessaracoccus lapidicaptus (Prokaryotes > Bacteria > Actinomycetota > Tessaracoccus)
Genes are placed on KEGG's reference pathway by orthology. The organism may not use every step.
Class: Metabolism > Metabolism of terpenoids and polyketides

Terpenoids, also known as isoprenoids, are a large class of natural products consisting of isoprene (C5) units. There are two biosynthetic pathways, the mevalonate pathway and the non-mevalonate pathway or the MEP/DOXP pathway, for the terpenoid building blocks: isopentenyl diphosphate (IPP) and dimethylallyl diphosphate (DMAPP). The action of prenyltransferases then generates higher-order building blocks: geranyl diphosphate (GPP), farsenyl diphosphate (FPP), and geranylgeranyl diphosphate (GGPP), which are the precursors of monoterpenoids (C10), sesquiterpenoids (C15), and diterpenoids (C20), respectively. Condensation of these building blocks gives rise to the precursors of sterols (C30) and carotenoids (C40). The MEP/DOXP pathway is absent in higher animals and fungi, but in green plants the MEP/DOXP and mevalonate pathways co-exist in separate cellular compartments. The MEP/DOXP pathway, operating in the plastids, is responsible for the formation of essential oil monoterpenes and linalyl acetate, some sesquiterpenes, diterpenes, and carotenoids and phytol. The mevalonate pathway, operating in the cytosol, gives rise to triterpenes, sterols, and most sesquiterpenes.

C5 isoprenoid biosynthesis, non-mevalonate pathway (module M00096, partly present):
1. D-Glyceraldehyde 3-phosphate + Pyruvate <=> 1-Deoxy-D-xylulose 5-phosphate. Pyruvate + D-Glyceraldehyde 3-phosphate <=> 1-Deoxy-D-xylulose 5-phosphate + CO2 (R05636, EC 2.2.1.7). Catalysed by 1-deoxy-D-xylulose-5-phosphate synthase: dxs_1 (TLA_TLA_00075).
2. 1-Deoxy-D-xylulose 5-phosphate => 2-C-Methyl-D-erythritol 4-phosphate. 2-C-Methyl-D-erythritol 4-phosphate + NADP+ <=> 1-Deoxy-D-xylulose 5-phosphate + NADPH + H+ (R05688, EC 1.1.1.267). Catalysed by 1-deoxy-D-xylulose-5-phosphate reductoisomerase: dxr (TLA_TLA_02720).
3. 2-C-Methyl-D-erythritol 4-phosphate => 4-(Cytidine 5'-diphospho)-2-C-methyl-D-erythritol. 2-C-Methyl-D-erythritol 4-phosphate + CTP <=> 4-(Cytidine 5'-diphospho)-2-C-methyl-D-erythritol + Diphosphate (R05633, EC 2.7.7.60). Catalysed by 2-C-methyl-D-erythritol 4-phosphate cytidylyltransferase: ispD (TLA_TLA_01074).
4. 4-(Cytidine 5'-diphospho)-2-C-methyl-D-erythritol => 2-Phospho-4-(cytidine 5'-diphospho)-2-C-methyl-D-erythritol. 4-(Cytidine 5'-diphospho)-2-C-methyl-D-erythritol + ATP <=> 2-Phospho-4-(cytidine 5'-diphospho)-2-C-methyl-D-erythritol + ADP (R05634, EC 2.7.1.148). Catalysed by 4-diphosphocytidyl-2-C-methyl-D-erythritol kinase: ispE (TLA_TLA_01001).
5. 2-Phospho-4-(cytidine 5'-diphospho)-2-C-methyl-D-erythritol => 2-C-Methyl-D-erythritol 2,4-cyclodiphosphate. 2-Phospho-4-(cytidine 5'-diphospho)-2-C-methyl-D-erythritol <=> 2-C-Methyl-D-erythritol 2,4-cyclodiphosphate + CMP (R05637, EC 4.6.1.12). Catalysed by 2-C-methyl-D-erythritol 2,4-cyclodiphosphate synthase: ispF (TLA_TLA_01073).
6. 2-C-Methyl-D-erythritol 2,4-cyclodiphosphate => 1-Hydroxy-2-methyl-2-butenyl 4-diphosphate. 2-C-Methyl-D-erythritol 2,4-cyclodiphosphate + 2 Reduced ferredoxin <=> 1-Hydroxy-2-methyl-2-butenyl 4-diphosphate + H2O + 2 Oxidized ferredoxin (R08689, EC 1.17.7.1). Catalysed by (E)-4-hydroxy-3-methylbut-2-enyl-diphosphate synthase: ispG (TLA_TLA_02722). Alternatively: 1-Hydroxy-2-methyl-2-butenyl 4-diphosphate + H2O + Oxidized flavodoxin <=> 2-C-Methyl-D-erythritol 2,4-cyclodiphosphate + Reduced flavodoxin (R10859, EC 1.17.7.3). Catalysed by (E)-4-hydroxy-3-methylbut-2-enyl-diphosphate synthase: ispG.
7. 1-Hydroxy-2-methyl-2-butenyl 4-diphosphate => Isopentenyl diphosphate. 1-Hydroxy-2-methyl-2-butenyl 4-diphosphate + 2 Reduced ferredoxin + 2 H+ <=> Isopentenyl diphosphate + 2 Oxidized ferredoxin + H2O (R05884, EC 1.17.7.4). Catalysed by 4-hydroxy-3-methylbut-2-en-1-yl diphosphate reductase: ispH1 (TLA_TLA_00932).
8. Isopentenyl diphosphate <=> Dimethylallyl diphosphate. Reaction R01123. No gene is listed for this step.

C10-C20 isoprenoid biosynthesis, bacteria (module M00364, partly present):
1. Dimethylallyl diphosphate + Isopentenyl diphosphate => Geranyl diphosphate. Dimethylallyl diphosphate + Isopentenyl diphosphate <=> Diphosphate + Geranyl diphosphate (R01658, EC 2.5.1.1). Catalysed by geranylgeranyl diphosphate synthase, type I: idi (TLA_TLA_02533), hexs-b (TLA_TLA_02584).
2. Geranyl diphosphate + Isopentenyl diphosphate => trans,trans-Farnesyl diphosphate. Geranyl diphosphate + Isopentenyl diphosphate <=> Diphosphate + trans,trans-Farnesyl diphosphate (R02003, EC 2.5.1.10). Catalysed by geranylgeranyl diphosphate synthase, type I: idi, hexs-b.
3. trans,trans-Farnesyl diphosphate + Isopentenyl diphosphate => Geranylgeranyl diphosphate. trans,trans-Farnesyl diphosphate + Isopentenyl diphosphate <=> Diphosphate + Geranylgeranyl diphosphate (R02061, EC 2.5.1.29). Catalysed by geranylgeranyl diphosphate synthase, type I: idi, hexs-b.

Further reactions:
* Acetyl-CoA <=> Acetoacetyl-CoA. 2 Acetyl-CoA <=> CoA + Acetoacetyl-CoA (R00238, EC 2.3.1.9). Catalysed by acetyl-CoA C-acetyltransferase: fadI (TLA_TLA_02272).
* Geranyl diphosphate + Isopentenyl diphosphate => 2-cis,6-trans-Farnesyl diphosphate. Geranyl diphosphate + Isopentenyl diphosphate <=> 2-cis,6-trans-Farnesyl diphosphate + Diphosphate (R08528, EC 2.5.1.68). Catalysed by short-chain Z-isoprenyl diphosphate synthase: TLA_TLA_00937.
* 1-Hydroxy-2-methyl-2-butenyl 4-diphosphate => Dimethylallyl diphosphate. Dimethylallyl diphosphate + 2 Oxidized ferredoxin + H2O <=> 1-Hydroxy-2-methyl-2-butenyl 4-diphosphate + 2 Reduced ferredoxin + 2 H+ (R08210, EC 1.17.7.4). Catalysed by 4-hydroxy-3-methylbut-2-en-1-yl diphosphate reductase: ispH1.

Compounds on the reference map, across all species:
Pyruvate; Acetyl-CoA; D-Glyceraldehyde 3-phosphate; Isopentenyl diphosphate; Dimethylallyl diphosphate; Acetoacetyl-CoA; Geranyl diphosphate; Geranylgeranyl diphosphate; (S)-3-Hydroxy-3-methylglutaryl-CoA; (R)-Mevalonate; trans,trans-Farnesyl diphosphate; (R)-5-Phosphomevalonate; (2E,6E)-Farnesol; (R)-5-Diphosphomevalonate; all-trans-Hexaprenyl diphosphate; cis-1,4-Polyisoprene; 2-trans,6-trans-Farnesal; all-trans-Nonaprenyl diphosphate; all-trans-Octaprenyl diphosphate; all-trans-Heptaprenyl diphosphate; Protein C-terminal S-farnesyl-L-cysteine; di-trans,poly-cis-Undecaprenyl diphosphate; Protein C-terminal S-farnesyl-L-cysteine methyl ester; Phytyl diphosphate; ditrans,polycis-Polyprenyl diphosphate; Polyprenol; 2-C-Methyl-D-erythritol 4-phosphate; 4-(Cytidine 5'-diphospho)-2-C-methyl-D-erythritol; 2-Phospho-4-(cytidine 5'-diphospho)-2-C-methyl-D-erythritol; 1-Deoxy-D-xylulose 5-phosphate; 2-C-Methyl-D-erythritol 2,4-cyclodiphosphate; 1-Hydroxy-2-methyl-2-butenyl 4-diphosphate; Isoprene; 2-cis,6-trans-Farnesyl diphosphate; all-trans-Decaprenyl diphosphate; trans,octacis-Decaprenyl diphosphate; Farnesylcysteine; 2-cis,6-cis-Farnesyl diphosphate; tritrans,heptacis-Undecaprenyl diphosphate; trans,polycis-Polyprenyl diphosphate; S-Farnesyl protein; trans,trans-Farnesyl phosphate; Isopentenyl phosphate; (R)-Mevalonate 3-phosphate; (R)-Mevalonate 3,5-bisphosphate; trans-Anhydromevalonate 5-phosphate

Related pathways:
* Glycolysis / Gluconeogenesis; Ubiquinone and other terpenoid-quinone biosynthesis; Cysteine and methionine metabolism; Carotenoid biosynthesis
